# O-Antigen nucleotide sugar biosynthesis - Clostridioides difficile 630
KEGG pathway pdc00541
Organism: Clostridioides difficile 630 (Prokaryotes > Bacteria > Clostridia > Clostridioides)
Genes are placed on KEGG's reference pathway by orthology. The organism may not use every step.
Class: Metabolism > Glycan biosynthesis and metabolism

[Reactions]
  UDP-glucose => UDP-glucuronate. UDP-glucose + H2O + 2 NAD+ <=> UDP-glucuronate + 2 NADH + 2 H+ (R00286, EC 1.1.1.22). Catalysed by UDPglucose 6-dehydrogenase: rkpK (CDIF630_03034).
  D-Ribulose 5-phosphate <=> D-Arabinose 5-phosphate. D-Arabinose 5-phosphate <=> D-Ribulose 5-phosphate (R01530, EC 5.3.1.13). Catalysed by arabinose-5-phosphate isomerase: kpsF (CDIF630_03312).
  UDP-N-acetyl-alpha-D-glucosamine <=> UDP-N-acetyl-D-mannosamine (R00420, EC 5.1.3.14). Catalysed by UDP-N-acetylglucosamine 2-epimerase (non-hydrolysing): mnaA (CDIF630_01169).
  D-Mannose 1-phosphate <=> GDP-mannose. GTP + D-Mannose 1-phosphate <=> Diphosphate + GDP-mannose (R00885, EC 2.7.7.13). Catalysed by mannose-1-phosphate guanylyltransferase: manC (CDIF630_03042).
  N-Acetylneuraminate => N-Acetyl-D-mannosamine. N-Acetylneuraminate <=> N-Acetyl-D-mannosamine + Pyruvate (R01811, EC 4.1.3.3). Catalysed by N-acetylneuraminate lyase: nanA (CDIF630_02473).
  D-Glucose 1-phosphate <=> UDP-glucose. UTP + D-Glucose 1-phosphate <=> Diphosphate + UDP-glucose (R00289, EC 2.7.7.9). Catalysed by UTP--glucose-1-phosphate uridylyltransferase: gtaB1 (CDIF630_02972), gtaB2 (CDIF630_03801).
  N-Acetyl-alpha-D-glucosamine 1-phosphate => UDP-N-acetyl-alpha-D-glucosamine. UTP + N-Acetyl-alpha-D-glucosamine 1-phosphate <=> Diphosphate + UDP-N-acetyl-alpha-D-glucosamine (R00416, EC 2.7.7.23). Catalysed by bifunctional UDP-N-acetylglucosamine pyrophosphorylase / glucosamine-1-phosphate N-acetyltransferase: glmU (CDIF630_03829).
